L-phenylalanine biosynthesis in Dinghuibacter silviterrae

Class: Amino-acid biosynthesis. Proteins placed by automatic annotation (unreviewed entries).

Sub-pathway: phenylpyruvate from prephenate
Step 1 of 1: prephenate dehydratase (EC 4.2.1.51). Genes: EDB95_4349 (A0A4R8DGL0)
  prephenate + H(+) = 3-phenylpyruvate + CO2 + H2O [RHEA:21648]
